Alternate Carbon Metabolism in Leptospira biflexa serovar Patoc strain Patoc 1 Paris
Subsystem of EMBL GEMs Leptospira biflexa serovar Patoc strain Patoc 1 Paris, a genome-scale metabolic model of Leptospira biflexa serovar Patoc strain Patoc 1 Paris. It holds 60 reactions and 55 genes.
The model file names no subsystems; reactions are grouped by the subsystem or pathway that their identifiers have in BiGG, VMH, KEGG or MetaCyc, so a group may be only a fragment of its pathway.

- 5-Dehydro-D-gluconate + H+ + NADPH ⇌ D-Gluconate + NADP+ in the cytosol. 5-dehydro-D-gluconate reductase (EC 1.1.1.69), encoded by WP_012390240.1.
- D-Ribulose 5-phosphate ⇌ D-Arabinose 5-phosphate in the cytosol. Arabinose-5-phosphate isomerase (EC 5.3.1.13), encoded by WP_012390329.1.
- N-Acetylneuraminate → N-Acetyl-D-mannosamine + Pyruvate in the cytosol. N-Acetylneuraminate lyase (EC 4.1.3.3), no gene assigned.
- Methanol + NAD+ ⇌ Formaldehyde + H+ + NADH in the cytosol. Alcohol dehydrogenase (methanol) (EC 1.1.1.244), encoded by WP_012388317.1.
- D-Glyceraldehyde + H+ + NADH ⇌ Glycerol + NAD+ in the cytosol. Alcohol dehydrogenase (glycerol) (EC 1.1.1.72), encoded by WP_012388317.1.
- ATP + Glycerol → ADP + Glycerol 3-phosphate + H+ in the cytosol. Glycerol kinase (EC 2.7.1.30), encoded by WP_012388314.1.
- Glycerol 3-phosphate + NADP+ ⇌ Dihydroxyacetone phosphate + H+ + NADPH in the cytosol. Glycerol-3-phosphate dehydrogenase (NADP) (EC 1.1.1.94), encoded by WP_012387260.1 or WP_012387376.1 or WP_012388917.1.
- NAD+ + Butanol ⇌ Butanal + H+ + NADH in the cytosol. Alcohol dehydrogenase (butanol) (EC 1.1.1, 1.1.1.-), encoded by WP_012388317.1.
- Butanal + H2O + NAD+ → Butyrate (n-C4:0) + 2 H+ + NADH in the cytosol. Aldehyde dehydrogenase (butanal, NAD), encoded by WP_012389595.1 or WP_012389869.1.
- Acetyl-CoA + Butyrate (n-C4:0) → Acetate + Butanoyl-CoA in the cytosol. Acetyl-CoA:butyrate-CoA transferase (EC 2.8.3.8), no gene assigned.
- Acetaldehyde + H2O + NAD+ → Acetate + 2 H+ + NADH in the cytosol. Aldehyde dehydrogenase (acetaldehyde, NAD) (EC 1.2.1.5), encoded by WP_012387801.1 or WP_012389595.1 or WP_012389869.1.
- D Arabinose ⇌ D-Ribulose in the cytosol. L-fucose isomerase (EC 5.3.1.3), encoded by WP_012476161.1.
- L-Arabinose ⇌ L-Ribulose in the cytosol. L-arabinose isomerase (EC 5.3.1.4), no gene assigned.
- ATP + L-Ribulose → ADP + H+ + L-Ribulose 5-phosphate in the cytosol. L-ribulokinase (L-ribulose) (EC 2.7.1.16), encoded by WP_012387764.1.
- L-Ribulose 5-phosphate ⇌ D-Xylulose 5-phosphate in the cytosol. L-ribulose-phosphate 4-epimerase (EC 5.1.3.4), encoded by WP_012388537.1.
- H2O + Cyclic diguanosine monophosphate → H+ + 5-Phosphoguanylyl(3->5)guanosine in the cytosol. 3,5-cyclic-nucleotide phosphodiesterase, encoded by WP_012387339.1 or WP_012387937.1 or WP_012388067.1 or WP_012388535.1 or WP_012388653.1 or WP_012390346.1 or WP_041769700.1 or WP_041769934.1.
- D-tartrate → H2O + Oxaloacetate in the cytosol. D(-)-tartrate dehydratase (EC 4.2.1.81), encoded by WP_012387208.1 or WP_012390060.1.
- Formyl-CoA + Oxalate ⇌ Formate + Oxalyl-CoA in the cytosol. Formyl-CoA Transferase (EC 2.8.3.16), encoded by WP_012476403.1.
- Alpha-D-Galactose 1-phosphate + H2O → D-Galactose + Phosphate in the periplasm. D-galactose 1-phosphatase (EC 3.1.3.94), encoded by WP_012388903.1.
- H2O + Melibiose → D-Galactose + D-Glucose in the cytosol. A-galactosidase (melibiose) (EC 3.2.1.22), encoded by WP_012387789.1 or WP_012390127.1.
- ATP + D-Galactose ⇌ ADP + Alpha-D-Galactose 1-phosphate + H+ in the cytosol. Galactokinase (EC 2.7.1.6), encoded by WP_012387110.1.
- Myo-Inositol + NADP+ ⇌ H+ + NADPH + 2-Inosose in the cytosol. Ketoinositol reductase, no gene assigned.
- H2O + Lactose → D-Galactose + D-Glucose in the cytosol. B-galactosidase (EC 3.2.1.23), encoded by WP_012387062.1 or WP_012389694.1.
- H2O + L-Lactaldehyde + NAD+ → 2 H+ + L-Lactate + NADH in the cytosol. Lactaldehyde dehydrogenase (EC 1.2.1.22), encoded by WP_012389595.1 or WP_012389869.1.
- H+ + L-Lactaldehyde + NADH ⇌ (S)-Propane-1,2-diol + NAD+ in the cytosol. Lacaldehyde reductase (S-propane-1,2-diol forming) (EC 1.1.1.77), encoded by WP_012388317.1.
- ATP + CoA + Phenylacetic acid → AMP + Phenylacetyl-CoA + Diphosphate in the cytosol. Phenylacetate-CoA ligase (EC 6.2.1.30), encoded by WP_012389639.1.
- H+ + NADPH + O2 + Phenylacetyl-CoA → H2O + NADP+ + Ring 1,2-epoxyphenylacetyl-CoA in the cytosol. Ring 1,2-phenylacetyl-CoA epoxidase (NADPH), no gene assigned.
- Ring 1,2-epoxyphenylacetyl-CoA ⇌ 2-oxepin-2(3H)-ylideneacetyl-CoA in the cytosol. Ring 1,2-epoxyphenylacetyl-CoA isomerase (oxepin-CoA forming), encoded by WP_012387879.1.
- 2-oxepin-2(3H)-ylideneacetyl-CoA + 2 H2O + NADP+ → 3-oxo-5,6-dehydrosuberyl-CoA + 2 H+ + NADPH in the cytosol. Oxepin-CoA hydrolase/ 3-oxo-5,6-dehydrosuberyl-CoA semialdehyde dehydrogenase (NADP+), encoded by WP_012387803.1 or WP_012388115.1.
- 3-oxo-5,6-dehydrosuberyl-CoA + CoA → 2,3-dehydroadipyl-CoA + Acetyl-CoA in the cytosol. 3-oxo-5,6-dehydrosuberyl-CoA thiolase (EC 2.3.1.223), no gene assigned.
- 2,3-dehydroadipyl-CoA + H2O ⇌ (3S)-3-Hydroxyadipyl-CoA in the cytosol. 2,3-dehydroadipyl-CoA hydratase (EC 4.2.1.17), encoded by WP_012387879.1 or WP_012388770.1.
- (3S)-3-Hydroxyadipyl-CoA + NAD+ ⇌ H+ + NADH + 3-Oxoadipyl-CoA in the cytosol. 3-hydroxyadipyl-CoA dehydrogenase (NAD+) (EC 1.1.1.35), no gene assigned.
- Acetyl-CoA + Hexanoate (n-C6:0) → Acetate + Hexanoyl-CoA (n-C6:0CoA) in the cytosol. Acetyl-CoA:hexanoate-CoA transferase (EC 2.8.3.8), no gene assigned.
- 2-Phosphoglycolate + H2O → Glycolate + Phosphate in the cytosol. Phosphoglycolate phosphatase (EC 3.1.3.18), encoded by WP_012389715.1.
- D-Glucose 1-phosphate ⇌ D-Glucose 6-phosphate in the cytosol. Phosphoglucomutase (EC 5.4.2.5), encoded by WP_012387132.1.
- D-Mannose 1-phosphate ⇌ D-Mannose 6-phosphate in the cytosol. Phosphomannomutase (EC 5.4.2.8), encoded by WP_012387112.1 or WP_012387541.1 or WP_012389275.1.
- D-Mannose 6-phosphate ⇌ D-Fructose 6-phosphate in the cytosol. Mannose-6-phosphate isomerase (EC 5.3.1.8), encoded by WP_012387228.1 or WP_012387505.1 or WP_012390007.1.
- 2-Oxobutanoate + CoA + Ferredoxin (oxidized form 4:2) ⇌ CO2 + H+ + Propanoyl-CoA + Ferredoxin (reduced form 4:2) in the cytosol. Pyruvate synthase, no gene assigned.
- (S)-3-Methyl-2-oxopentanoate + CoA + Ferredoxin (oxidized form 4:2) ⇌ CO2 + H+ + 2-Methylbutanoyl-CoA + Ferredoxin (reduced form 4:2) in the cytosol. 3-methyl-2-oxopentanoate dehydrogenase (ferredoxin), no gene assigned.
- Propanoyl-CoA + Succinate → Propionate (n-C3:0) + Succinyl-CoA in the cytosol. Propanoyl-CoA: succinate CoA-transferase (EC 2.8.3.1), encoded by WP_012387862.1.
- ATP + CoA + Propionate (n-C3:0) → ADP + Phosphate + Propanoyl-CoA in the cytosol. Acetate-CoA ligase (ADP-forming) (EC 6.2.1.13), encoded by WP_012390366.1.
- Succinyl-CoA → (S)-Methylmalonyl-CoA in the cytosol. Methylmalonyl-CoA mutase, encoded by WP_012476568.1.
- H+ + (S)-Methylmalonyl-CoA → CO2 + Propanoyl-CoA in the cytosol. Methylmalonyl-CoA decarboxylase (EC 4.1.1.9), no gene assigned.
- (R)-Methylmalonyl-CoA ⇌ (S)-Methylmalonyl-CoA in the cytosol. Methylmalonyl-CoA epimerase (EC 5.1.99.1), encoded by WP_012476403.1.
- Succinyl-CoA → (R)-Methylmalonyl-CoA in the cytosol. Methylmalonyl-CoA mutase (EC 5.4.99.2), encoded by WP_012390175.1 or WP_012476568.1 or (WP_012476568.1 and WP_012476569.1).
- H2O + Sucrose → D-Fructose + D-Glucose in the cytosol. Sucrose hydrolyzing enzyme (EC 3.2.1.48), encoded by WP_012390306.1.
- ATP + D-Fructose → ADP + D-Fructose 6-phosphate + H+ in the cytosol. Hexokinase (D-fructose:ATP) (EC 2.7.1.4), encoded by WP_012476126.1.
- H2O + Alpha,alpha'-Trehalose 6-phosphate → D-Glucose 6-phosphate + D-Glucose in the cytosol. Trehalose-6-phosphate hydrolase (EC 3.2.1.93), encoded by WP_012390306.1.
- UDPglucose ⇌ UDPgalactose in the cytosol. UDPglucose 4-epimerase (EC 5.1.3.2), encoded by WP_012387150.1 or WP_012387382.1 or WP_012390182.1 or WP_012476594.1.
- D-Xylose ⇌ D-Xylulose in the cytosol. Xylose isomerase (EC 5.3.1.5), no gene assigned.
- ATP + D-Xylulose → ADP + H+ + D-Xylulose 5-phosphate in the cytosol. Xylulokinase (EC 2.7.1.17), encoded by WP_012387764.1.
- Maltose + Maltotriose → D-Glucose + Maltotetraose in the cytosol. Amylomaltase (maltotriose) (EC 2.4.1.25), encoded by WP_012388412.1.
- Maltose + Maltotetraose → D-Glucose + Maltopentaose in the cytosol. Amylomaltase (maltotetraose) (EC 2.4.1.25), encoded by WP_012388412.1.
- Maltose + Maltopentaose → D-Glucose + Maltohexaose in the cytosol. Amylomaltase (maltopentaose) (EC 2.4.1.25), encoded by WP_012388412.1.
- Maltose + Maltohexaose → D-Glucose + Maltoheptaose in the cytosol. Amylomaltase (maltohexaose) (EC 2.4.1.25), encoded by WP_012388412.1.
- H2O + Maltoheptaose → D-Glucose + Maltohexaose in the cytosol. Maltodextrin glucosidase (maltoheptaose) (EC 3.2.1.20), encoded by WP_012390127.1 or WP_012390306.1.
- H2O + Maltohexaose → D-Glucose + Maltopentaose in the cytosol. Maltodextrin glucosidase (maltohexaose) (EC 3.2.1.20), encoded by WP_012390127.1 or WP_012390306.1.
- H2O + Maltopentaose → D-Glucose + Maltotetraose in the cytosol. Maltodextrin glucosidase (maltopentaose) (EC 3.2.1.74), encoded by WP_012390127.1 or WP_012390306.1.
- H2O + Maltotetraose → D-Glucose + Maltotriose in the cytosol. Maltodextrin glucosidase (maltotetraose), encoded by WP_012390127.1 or WP_012390306.1.
- H2O + Maltotriose → D-Glucose + Maltose in the cytosol. Maltodextrin glucosidase (maltotriose) (EC 3.2.1.20), encoded by WP_012390127.1 or WP_012390306.1.